L-phenylalanine biosynthesis in Sphingomonas ginsenosidivorax

Class: Amino-acid biosynthesis. Proteins placed by automatic annotation (unreviewed entries).

Sub-pathway: phenylpyruvate from prephenate
Step 1 of 1: prephenate dehydratase (EC 4.2.1.51). Genes: FSB78_12825 (A0A5C6UHN4)
  prephenate + H(+) = 3-phenylpyruvate + CO2 + H2O [RHEA:21648]
